Organism: Cardamine hirsuta
Source: MapMan bin assignment (PLAZA 5.0)

I catalytic components (2):
CARHR167900, CARHR029500

II catalytic components (2):
CARHR244170, CARHR228440

III catalytic components (3):
CARHR177390, CARHR110560, CARHR273660

IV catalytic components (2):
CARHR094240, CARHR048620

V catalytic components (2):
CARHR094240, CARHR134990

I-V shared regulatory components (24):
CARHR203410, CARHR264880, CARHR255430, CARHR271770, CARHR122880, CARHR213360, CARHR136440, CARHR092230, CARHR161800, CARHR136450, CARHR164390, CARHR167280, CARHR220740, CARHR011740, CARHR285370, CARHR098220, CARHR043990, CARHR222650, CARHR105780, CARHR221020, CARHR044620, CARHR290530, CARHR098840, CARHR098850

MapMan bin: RNA biosynthesis > DNA-dependent RNA polymerase (Pol) complexes
Identifier: 15.1
Parent bin: RNA biosynthesis
Child terms with annotated genes: RNA biosynthesis > DNA-dependent RNA polymerase (Pol) complexes > Pol I catalytic components (2); RNA biosynthesis > DNA-dependent RNA polymerase (Pol) complexes > Pol II catalytic components (2); RNA biosynthesis > DNA-dependent RNA polymerase (Pol) complexes > Pol III catalytic components (3); RNA biosynthesis > DNA-dependent RNA polymerase (Pol) complexes > Pol IV catalytic components (2); RNA biosynthesis > DNA-dependent RNA polymerase (Pol) complexes > Pol V catalytic components (2); RNA biosynthesis > DNA-dependent RNA polymerase (Pol) complexes > Pol I-V shared regulatory components (24)
